Peptidoglycan recycling in Pseudogulbenkiania subflava DSM 22618

Class: Cell wall biogenesis. Proteins placed by automatic annotation (unreviewed entries).

Member: anhydro-N-acetylmuramic acid kinase (EC 2.7.1.170). Genes: anmK (SAMN02745746_03653, A0A1Y6C9U2)
  1,6-anhydro-N-acetyl-beta-muramate + ATP + H2O = N-acetyl-D-muramate 6-phosphate + ADP + H(+) [RHEA:24952]
Member: UDP-N-acetylmuramate L-alanyl-gamma-D-glutamyl-meso-2,6-diaminoheptanedioate ligase (EC 6.3.2.45). Genes: mpl (SAMN02745746_00570, A0A1Y6BDH9)
  UDP-N-acetyl-alpha-D-muramate + L-alanyl-gamma-D-glutamyl-meso-2,6-diaminopimelate + ATP = UDP-N-acetyl-alpha-D-muramoyl-L-alanyl-gamma-D-glutamyl-meso-2,6-diaminopimelate + ADP + phosphate + H(+) [RHEA:29563]
Other members. Genes: nagZ (SAMN02745746_01727, A0A1Y6BS26)
